Adenosylcobalamin biosynthesis in Veillonella dispar ATCC 17748

Class: Cofactor biosynthesis. Proteins placed by automatic annotation (unreviewed entries).

Sub-pathway: cob(II)yrinate a,c-diamide from sirohydrochlorin (anaerobic route)
Step 2 of 10: cobalt-factor II C(20)-methyltransferase (EC 2.1.1.151). Genes: cobI (VEIDISOL_00908, C4FPT2)
  Co-precorrin-2 + S-adenosyl-L-methionine = Co-precorrin-3 + S-adenosyl-L-homocysteine + H(+) [RHEA:17997]
Step 6 of 10: cobalt-precorrin-5B (C(1))-methyltransferase (EC 2.1.1.195). Genes: cbiD (VEIDISOL_00894, C4FPR8)
  Co-precorrin-5B + S-adenosyl-L-methionine = Co-precorrin-6A + S-adenosyl-L-homocysteine [RHEA:26285]
Step 10 of 10: cobyrinate a,c-diamide synthase (glutamine-hydrolyzing) (EC 6.3.5.11). Genes: cbiA (VEIDISOL_00909, C4FPT3)
  cob(II)yrinate + 2 L-glutamine + 2 ATP + 2 H2O = cob(II)yrinate a,c diamide + 2 L-glutamate + 2 ADP + 2 phosphate + 2 H(+) [RHEA:26289]

Sub-pathway: adenosylcobalamin from cob(II)yrinate a,c-diamide
Step 2 of 7: corrinoid adenosyltransferase (EC 2.5.1.17). Genes: VEIDISOL_01187 (C4FQW9)
  2 cob(II)alamin + reduced [electron-transfer flavoprotein] + 2 ATP = 2 adenosylcob(III)alamin + 2 triphosphate + oxidized [electron-transfer flavoprotein] + 3 H(+) [RHEA:28671]
  2 cob(II)yrinate a,c diamide + reduced [electron-transfer flavoprotein] + 2 ATP = 2 adenosylcob(III)yrinate a,c-diamide + 2 triphosphate + oxidized [electron-transfer flavoprotein] + 3 H(+) [RHEA:11528]
Step 5 of 7: adenosylcobinamide-phosphate guanylyltransferase (EC 2.7.7.62); adenosylcobinamide kinase (EC 2.7.1.156). Genes: cobU (VEIDISOL_01185, C4FQW7)
  adenosylcob(III)inamide phosphate + GTP + H(+) = adenosylcob(III)inamide-GDP + diphosphate [RHEA:22712]
  adenosylcob(III)inamide + GTP = adenosylcob(III)inamide phosphate + GDP + H(+) [RHEA:15765]
  adenosylcob(III)inamide + ATP = adenosylcob(III)inamide phosphate + ADP + H(+) [RHEA:15769]
Step 7 of 7: adenosylcobinamide-GDP ribazoletransferase (EC 2.7.8.26). Genes: cobS (VEIDISOL_01182, C4FQW3)
  alpha-ribazole 5'-phosphate + adenosylcob(III)inamide-GDP = adenosylcob(III)alamin 5'-phosphate + GMP + H(+) [RHEA:23560]
  alpha-ribazole + adenosylcob(III)inamide-GDP = adenosylcob(III)alamin + GMP + H(+) [RHEA:16049]

Not placed at a step:
Other members. Genes: cbiE (VEIDISOL_00895, C4FPR9), cbiT (VEIDISOL_00896, C4FPS0), cobM (VEIDISOL_00897, C4FPS1), cobJ (VEIDISOL_00899, C4FPS3), cobK (VEIDISOL_00900, C4FPS4), cobH (VEIDISOL_00901, C4FPS5), cobD (VEIDISOL_01183, C4FQW5), cobQ (VEIDISOL_01184, C4FQW6)
